Urate degradation in Rubricella aquisinus

Class: Purine metabolism. Proteins placed by automatic annotation (unreviewed entries).

Other members. Genes: FHS89_001130 (A0A840WV95)
